A KEGG organism pathway
Organism: Oligella ureolytica (Prokaryotes > Bacteria > Betaproteobacteria > Oligella)
Genes are placed on KEGG's reference pathway by orthology. The organism may not use every step.

Reaction sequence 1:
(1) L-Serine => O-Acetyl-L-serine. L-Serine + Acetyl-CoA <=> O-Acetyl-L-serine + CoA (R00586, EC 2.3.1.30). Catalysed by serine O-acetyltransferase: I6G29_05720.
(2) O-Acetyl-L-serine + Hydrogen sulfide => L-Cysteine. O-Acetyl-L-serine + Hydrogen sulfide <=> L-Cysteine + Acetate (R00897, EC 2.5.1.47). Catalysed by cysteine synthase: cysK (I6G29_04715).

Reaction sequence 2 (genes listed for only part of it):
(1) Sulfate <=> Adenylyl sulfate. ATP + Sulfate <=> Diphosphate + Adenylyl sulfate (R00529, EC 2.7.7.4). Catalysed by sulfate adenylyltransferase subunit 1: I6G29_06590; sulfate adenylyltransferase subunit 2: cysD (I6G29_06585); sulfate adenylyltransferase: I6G29_09070.
(2) Adenylyl sulfate => 3'-Phosphoadenylyl sulfate. Reaction R00509. No gene is listed for this step.
(3) 3'-Phosphoadenylyl sulfate => Sulfite. Thioredoxin + 3'-Phosphoadenylyl sulfate <=> Thioredoxin disulfide + Sulfite + Adenosine 3',5'-bisphosphate (R02021, EC 1.8.4.8). Catalysed by phosphoadenosine phosphosulfate reductase: I6G29_06580.
(4) Sulfite <=> Hydrogen sulfide. Hydrogen sulfide + 3 NADP+ + 3 H2O <=> Sulfite + 3 NADPH + 3 H+ (R00858, EC 1.8.1.2). Catalysed by sulfite reductase (NADPH) flavoprotein alpha-component: I6G29_06595, I6G29_11475; sulfite reductase (NADPH) hemoprotein beta-component: cysI (I6G29_06600).

Reaction sequence 3 (genes listed for only part of it):
(1) S,S-Dimethyl-beta-propiothetin => 3-(Methylthio)propanoate. Reaction R10333. No gene is listed for this step.
(2) 3-(Methylthio)propanoate => 3-(Methylthio)propanoyl-CoA. ATP + 3-(Methylthio)propanoate + CoA <=> AMP + Diphosphate + 3-(Methylthio)propanoyl-CoA (R10820, EC 6.2.1.44). Catalysed by 3-(methylthio)propionyl---CoA ligase: I6G29_03500.
(3) 3-(Methylthio)propanoyl-CoA => 3-(Methylthio)acryloyl-CoA. 3-(Methylthio)propanoyl-CoA + Acceptor <=> 3-(Methylthio)acryloyl-CoA + Reduced acceptor (R11130, EC 1.3.99.41). Catalysed by 3-(methylsulfanyl)propanoyl-CoA dehydrogenase: I6G29_13550.
(4) 3-(Methylthio)acryloyl-CoA => Methanethiol + Acetaldehyde. Reaction R10936. No gene is listed for this step.

Further reactions:
- Thiosulfate => Sulfate. Thiosulfate + 5 H2O + 8 Ferricytochrome c <=> 2 Sulfate + 8 Ferrocytochrome c + 10 H+ (R10151). Catalysed by sulfur-oxidizing protein SoxY: I6G29_03205; sulfur-oxidizing protein SoxZ: soxZ (I6G29_03210).
- Hydrogen sulfide => Sulfur. Hydrogen sulfide + 2 Ferricytochrome c <=> Sulfur + 2 Ferrocytochrome c + 2 H+ (R09499, EC 1.8.2.3). Catalysed by sulfide dehydrogenase [flavocytochrome c] flavoprotein chain: I6G29_03220; cytochrome subunit of sulfide dehydrogenase: I6G29_03215.
- Hydrogen sulfide => Polysulfide. n Hydrogen sulfide + n Quinone <=> Polysulfide + n Hydroquinone (R10152, EC 1.8.5.4). Catalysed by sulfide:quinone oxidoreductase: I6G29_04790.
- Thiosulfate => Sulfite. Thiosulfate + Cyanide ion <=> Sulfite + Thiocyanate (R01931, EC 2.8.1.1). Catalysed by thiosulfate/3-mercaptopyruvate sulfurtransferase: I6G29_12710.
- Tetrathionate => Thiosulfate. Tetrathionate + 2 e- <=> 2 Thiosulfate (R10150). Catalysed by tetrathionate reductase subunit A: ttrA (I6G29_11465); tetrathionate reductase subunit B: I6G29_11455; tetrathionate reductase subunit C: nrfD (I6G29_11460).
- L-Homoserine => O-Succinyl-L-homoserine. Succinyl-CoA + L-Homoserine <=> CoA + O-Succinyl-L-homoserine (R01777, EC 2.3.1.46). Catalysed by homoserine O-acetyltransferase/O-succinyltransferase: I6G29_09030.

Other genes on the map:
- I6G29_05780: sulfate ABC transporter substrate-binding protein [K02048]
- I6G29_07605: sulfate ABC transporter substrate-binding protein [K23163]
- cysT (I6G29_05775): sulfate ABC transporter permease subunit CysT [K02046]
- cysW (I6G29_05770): sulfate ABC transporter permease subunit CysW [K02047]
- cysA (I6G29_05765): sulfate ABC transporter ATP-binding protein [K02045; EC 7.3.2.3]
- I6G29_09765: ABC transporter substrate-binding protein [K15551]
- I6G29_09770: ABC transporter permease [K15552]
- I6G29_06830: ABC transporter substrate-binding protein [K15553]
- I6G29_06820: ABC transporter permease [K15554]
- I6G29_06825: ABC transporter ATP-binding protein [K15555; EC 7.6.2.14]

Name of this pathway: Sulfur metabolism - Oligella ureolytica
KEGG pathway oue00920
Class: Metabolism > Energy metabolism

Sulfur is an essential element for life and the metabolism of organic sulfur compounds plays an important role in the global sulfur cycle. Sulfur occurs in various oxidation states ranging from +6 in sulfate to -2 in sulfide (H2S). Sulfate reduction can occur in both an energy consuming assimilatory pathway and an energy producing dissimilatory pathway. The assimilatory pathway, which is found in a wide range of organisms, produces reduced sulfur compounds for the biosynthesis of S-containing amino acids and does not lead to direct excretion of sulfide. In the dissimilatory pathway, which is restricted to obligatory anaerobic bacterial and archaeal lineages, sulfate (or sulfur) is the terminal electron acceptor of the respiratory chain producing large quantities of inorganic sulfide. Both pathways start from the activation of sulfate by reaction with ATP to form adenylyl sulfate (APS). In the assimilatory pathway APS is converted to 3'-phosphoadenylyl sulfate (PAPS) and then reduced to sulfite, and sulfite is further reduced to sulfide by the assimilatory sulfite reductase. In the dissimilatory pathway APS is directly reduced to sulfite, and sulfite is further reduced to sulfide by the dissimilatory sulfite reductase. The capacity for oxidation of sulfur is quite widespread among bacteria and archaea, comprising phototrophs and chemolithoautotrophs. The SOX (sulfur-oxidation) system is a well-known sulfur oxidation pathway and is found in both photosynthetic and non-photosynthetic sulfur-oxidizing bacteria. Green sulfur bacteria and purple sulfur bacteria carry out anoxygenic photosynthesis with reduced sulfur compounds such as sulfide and elemental sulfur, as well as thiosulfate (in some species with the SOX system), as the electron donor for photoautotrophic growth. In some chemolithoautotrophic sulfur oxidizers (such as Thiobacillus denitrificans), it has been suggested that dissimilatory sulfur reduction enzymes operate in the reverse direction, forming a sulfur oxidation pathway from sulfite to APS and then to sulfate.

Modules complete in this genome:
- Cysteine biosynthesis, serine => cysteine (M00021)
- Sulfide oxidation, sulfide => sulfur (M00985)
